Organism: Bos taurus

Ligands in cell-cell communication lists:
CRH (Corticotropin-releasing hormone): listed by ConnectomeDB2025; inferred from the human pair; PMID 11123370, 15450949, 7692441, 9178757, 9326293, 9851694
UCN: listed by ConnectomeDB2025; inferred from the human pair; PMID 11123370, 11416224, 15450949, 8612563, 9423932
UCN2: listed by ConnectomeDB2025; inferred from the human pair; PMID 11416224
UCN3 (Urocortin-3): listed by ConnectomeDB2025; inferred from the human pair; PMID 11416224

Receptor: CRHR1